# Clic1
Organism: Rattus norvegicus (translated from human by orthology)
Identifier: A0A8I6A790

Regulation collected from pathway and interaction resources:
1. A0A0G2JSI8 regulates transcription of Clic1 [HTRIdb; PMID 20610535]
2. Binding partners, no direction known: A6IW03 [HPRD, HuRI, IntAct, SPIKE; PMID 14667819, 32296183, 17145710]; A6K2I0 [HPRD, Lit-BM-17; PMID 12681486]; Cftr [HINT, IntAct; PMID 26618866, 29924966, 35156780]; Psmd10 [IntAct, LMPID; PMID 24338975]; Tprn [HINT, IntAct, SPIKE; PMID 33961781, 32296183, 14667819]